GABA and glutamate signalling in epileptogenesis
Mus musculus pathway, WikiPathways WP5600
This pathway was inferred from Homo sapiens pathway WP5600.gpml (WP5600_r142409) with a 95.0% conversion rate.

This pathway depicts the epileptogenic mechanisms involving GABA and glutamate signaling. It focuses on transporters and channel proteins that modulate action potential dynamics and their interacting partners, highlighting functional alterations that contribute to epilepsy pathogenesis.

Interactions (the order is not curated; it follows the arrows of the diagram):
1. (Orai1, Stim1) -- Store-operated Ca²⁺ entry (PMID 36543780)
2. (Orai1, Stim1) binds Slc1a2 (PMID 36543780)
3. Slc1a2 leads to Neuroprotective [astrocyte] (PMID 34246771)
4. Slc7a11 -- cystine (PMID 17035536)
5. cystine leads to Oxidative stress (PMID 17035536)
6. GABA -- GABA [astrocyte] (catalysed by Slc6a1)
7. GABA [astrocyte] is converted to Succinic semialdehyde [astrocyte] (catalysed by Abat [astrocyte]; PMID 11520315)
8. Succinic semialdehyde [astrocyte] is converted to succinate [astrocyte] (PMID 16787421)
9. succinate [astrocyte] leads to [TCA cycle] [astrocyte] (PMID 16787421)
10. [TCA cycle] [astrocyte] leads to α-ketoglutarate [astrocyte] (PMID 16787421)
11. α-ketoglutarate [astrocyte] is converted to glutamate [astrocyte] (PMID 16787421)
12. glutamate [astrocyte] is converted to glutamine (stimulated by Ca²⁺ [astrocyte]; PMID 16787421, 25980474)
13. glutamine -- glutamine [gabaergic neuron] (PMID 16787421)
14. glutamine [gabaergic neuron] is converted to glutamate [gabaergic neuron] (catalysed by Gls2 [gabaergic neuron]; PMID 16787421)
15. glutamate [gabaergic neuron] is converted to GABA [gabaergic neuron] (catalysed by Gad1 [gabaergic neuron]; PMID 11520315)
16. glutamate [gabaergic neuron] is converted to GABA [gabaergic neuron]
17. GABA [gabaergic neuron] is converted to Succinic semialdehyde [gabaergic neuron] (PMID 11520315)
18. GABA [gabaergic neuron] -- GABA [VGAT] (catalysed by Slc32a1 [gabaergic neuron]; PMID 11520315)
19. GABA [VGAT] leads to GABA (catalysed by Slc6a1)
20. GABA binds Gabra2
21. GABA binds Gabra1 [Post-synapse]
22. Gabra2 catalyses Post-synapse
23. Gabra1 [Post-synapse] leads to Internalization [Post-synapse] (inhibited by Nptn [Post-synapse]; PMID 37814294)
24. Gabra1 [Post-synapse] catalyses Post-synapse
25. Sdcbp [gabaergic neuron] binds Slc6a1 (PMID 36966820)
26. Ca²⁺ -- Ca²⁺ [astrocyte] (catalysed by Grm5; PMID 30504280)
27. glutamate stimulates Grm5 (PMID 30504280)
28. Grm5 leads to High frequency glutamate uptake [astrocyte]
29. [11C]K-2 binds AMPA receptor complex (PMID 37080205)
30. AMPA receptor complex is converted to AMPA receptor complex [post synapse] (PMID 37080205)
31. AMPA receptor complex [post synapse] leads to Long-term depression [post synapse]
32. AMPA receptor complex [post synapse] leads to Long-term potentiation [post synapse]
33. Nptn [Post-synapse] binds Gabra1 [Post-synapse] (PMID 37814294)
34. (Gria1, Gria2) leads to Internalization [post synapse] (catalysed by Pick1 [post synapse], (Ap2a2, Ap2a1, Ap2b1); PMID 37626185, 28888867, 12441055)
35. Gria2 binds Cacng8 (PMID 25373908)
36. Gria2 is converted to Gria2 (catalysed by Prkca, Camk2a [post synapse] (itself inhibited by Ppp2ca [post synapse]); PMID 11007883, 37626185)
37. Gria2 binds Cacng2 [post synapse] (PMID 25373908)
38. Gria2 -> Gria2 [post synapse] (transcription/translation) (with Sh3gl2 [post synapse]; PMID 34536489, 29481784)
39. Cacng8 leads to Slow recovery (PMID 25373908)
40. Cacng2 [post synapse] leads to Fast recovery [post synapse] (PMID 25373908)
41. Gria2 [post synapse] binds Q to R RNA editing [post synapse] (PMID 34536489)
42. Arhgef9 [Post-synapse] leads to Gabra2 (linked disease: Intellectual disability syndrome; PMID 30087324)
43. Arhgef9 [Post-synapse] binds Gabra1 [Post-synapse] (PMID 30087324)
44. Gria1 [post synapse] is converted to Gria1 [post synapse] (catalysed by Camk2a [post synapse]; PMID 37626185)
45. Cl⁻ -- Cl⁻ [Post-synapse]
46. K⁺ [post synapse] -- K⁺ (catalysed by (Gria2, Gria1), (Gria2, Gria3); PMID 1710829)
47. Generalized onset seizures leads to AMPA receptor complex [post synapse] (PMID 37080205)
48. Q390X mutant [Post-synapse] leads to Gabrg2 [Post-synapse]
49. Gabrg2 [Post-synapse] leads to Degradation [Post-synapse] (catalysed by Syvn1 [Post-synapse]; PMID 38731820)
50. Lhfpl4 [Post-synapse] binds Gabrg2 [Post-synapse] (PMID 28978485)
51. Gabrg2 [Post-synapse] is converted to Gabrg2 [Post-synapse]
52. Gabrg2 [Post-synapse] is converted to Gabrg2 [Post-synapse] (catalysed by (Hdac10, Hdac1); PMID 39053637)
53. Pick1 [post synapse] binds Gria2 (PMID 11007883)
54. Na⁺ leads to Na⁺ [post synapse] (catalysed by (Gria2, Gria3), (Gria2, Gria1); PMID 1710829)
55. Focal onset seizures [post synapse] leads to AMPA receptor complex [post synapse] (PMID 37080205)
56. Gria2 [post synapse] -> Gria2 [post synapse] (transcription/translation) (catalysed by Adarb1 [post synapse]; inhibited by Autophagosome [nucleus]; PMID 34536489, 38602656)
57. Pdia2 [post synapse] binds Ppp2ca [post synapse] (PMID 37626185)
58. Ca²⁺ -- Ca²⁺ [post synapse] (inhibited by (Gria2, Gria1), (Gria2, Gria3); PMID 8604042, 1710829)
59. Ca²⁺ [post synapse] stimulates Camk2a [post synapse]
60. Ca²⁺ [post synapse] stimulates Cabin1 [post synapse] (PMID 38602656)
61. Crtc1 [post synapse] is converted to Crtc1 [nucleus] (catalysed by Cabin1 [post synapse]; PMID 38602656)
62. Crtc1 [nucleus] binds Crebbp [nucleus] (PMID 38602656)
63. MAP1LC3B [nucleus] -> LC3 II [nucleus] (transcription/translation) (catalysed by Crebbp [nucleus]; PMID 38602656)
64. LC3 II [nucleus] leads to Autophagosome [nucleus] (PMID 38602656)
65. Gapdh [post synapse] binds Gria2 [post synapse] (PMID 22537872)
66. Gria2 [post synapse] leads to Long-term depression [post synapse] (bound by Cdh2 [post synapse]; catalysed by (Kif5c, Zfyve27); PMID 34348158, 21248105)
67. Gria2 [post synapse] binds Snx14 [post synapse] (PMID 40237949)
68. Mbd5 [nucleus] inhibits Stat1 [nucleus] (PMID 36997128)
69. Mbd5 [nucleus] leads to Epilepsy [post synapse] (PMID 36997128)
70. Stat1 [nucleus] inhibits Grin2a [post synapse] (PMID 36997128)
71. Stat1 [nucleus] inhibits Grin2b [post synapse] (PMID 36997128)
72. Grin2a [post synapse] is converted to Grin2a [post synapse] (catalysed by Camk2a [post synapse]; PMID 9019541, 32877683)
73. Grin2b [post synapse] is converted to Grin2b [post synapse] (catalysed by Nwd1 [post synapse], Src [post synapse]; stimulated by Efnb2 [post synapse]; phosphorylation at 1472 position; PMID 28273943, 31474551, 17972914)
74. Grin2b [post synapse] leads to Degradation [post synapse] (catalysed by Ubqln4 [post synapse]; PMID 40930427)
75. Grin2b [post synapse] leads to Trafficking [post synapse] (stimulated by Nr4a1 [post synapse]; PMID 28233794)
76. Grin2b [post synapse] binds Snx27 [post synapse] (PMID 27595347)
77. (Gapdh, Gria2, glutamate) leads to Neuronal death [post synapse] (PMID 22537872, 35636277)
78. GABA receptor leads to (Gabra1, Gabra2, Gabra3, Gabra4, Gabra5, Gabra6)
79. GABA receptor leads to (Gabrb1, Gabrb2, Gabrb3)
80. GABA receptor leads to (Gabrd, Gabre, Gabrp, Gabrq, Gabrr1, Gabrr2, Gabrr3)
81. GABA receptor leads to (Gabrg1, Gabrg2, Gabrg3)
82. (Gabra1, Gabra2, Gabra3, Gabra4, Gabra5, Gabra6) leads to α subunit
83. (Gabrb1, Gabrb2, Gabrb3) leads to β subunit
84. (Gabrd, Gabre, Gabrp, Gabrq, Gabrr1, Gabrr2, Gabrr3) leads to Other subunit
85. (Gabrg1, Gabrg2, Gabrg3) leads to γ subunit
86. glutamate [post synapse] stimulates Gria2 [post synapse] (PMID 22537872)
87. Glutamate transporters leads to (Slc1a3, Slc1a6, Slc1a7, Slc1a2, Slc1a1)
88. Frmpd3 [post synapse] binds Grip1 [post synapse] (PMID 40699624)
89. Grip1 [post synapse] binds Gria2 [post synapse] (inhibited by Atad1 [post synapse]; PMID 40699624, 21496646)
90. GABA transporters leads to (Slc6a1, Slc6a13, Slc6a11, Slc6a8, Slc6a12, Slc6a6)
91. Snx27 [post synapse] binds Grin2a [post synapse] (PMID 32877683)
92. Dlg4 [post synapse] binds Grin2a [post synapse] (PMID 32877683)
93. P4hb [post synapse] binds Grin2a [post synapse] (PMID 32197489)
94. Stat3 [post synapse] leads to Stat3 [nucleus] (inhibited by Cpeb3 [post synapse]; PMID 39994587)
95. Dlgap3 [post synapse] -- Grin2a [post synapse] (PMID 35513389)
96. Ffar1 [post synapse] binds Grin2a [post synapse] (PMID 30345361)
97. Ffar1 [post synapse] binds Grin2b [post synapse] (PMID 30345361)
98. Src [post synapse] is converted to Src [post synapse] (inhibited by Nrg1 [post synapse]; Phosphorylation site: 416; PMID 28273943)
99. Map2k1 [post synapse] leads to Epilepsy [post synapse] (PMID 17972914)
100. Map2k1 [post synapse] stimulates (Mapk3, Mapk1) (PMID 17972914)
101. (Mapk3, Mapk1) stimulates Efnb2 [post synapse] (PMID 17972914)
102. (Grin2a, Grin2b) cleaves (Grin2a, Grin2b) (catalysed by Stat3 [nucleus]; PMID 39994587)
103. Glutamate Receptor leads to (Grin1, Grin2a, Grin2b, Grin2c, Grin2d, Grin3a, Grin3b)
104. Glutamate Receptor leads to (Grm1, Grm2, Grm3, Grm4, Grm5, Grm6, Grm7, Grm8)
105. Glutamate Receptor leads to (Grik1, Grik2, Grik3, Grik4, Grik5)
106. Glutamate Receptor leads to Gria1
107. (Grin1, Grin2a, Grin2b, Grin2c, Grin2d, Grin3a, Grin3b) leads to NMDA receptor
108. (Grm1, Grm2, Grm3, Grm4, Grm5, Grm6, Grm7, Grm8) leads to Metabotropic glutamate receptor
109. (Grik1, Grik2, Grik3, Grik4, Grik5) leads to Kainate receptor
110. Ca²⁺ [post synapse] stimulates NO [post synapse] (PMID 29193067)
111. Ca²⁺ [post synapse] -- Grik2 [post synapse] (PMID 29193067)
112. Grik2 [post synapse] -- (Dlg4, Grik2, NOS) (PMID 29193067)
113. Camk2a [post synapse] binds Grin2b [post synapse] (stimulated by ATP [post synapse]; PMID 21768120)
114. (Gna11, GNAQ, Grm1, Grm5) stimulates Plcb1 [post synapse] (PMID 37488891, 33808762)
115. (Gria1, Gria2, Gria3, Gria4) leads to AMPA receptor
116. Grik2 [post synapse] leads to Epilepsy [post synapse] (PMID 25043179)
117. Grik2 [post synapse] is converted to Grik2 [post synapse] (catalysed by NO [post synapse]; PMID 29193067)
118. UBP310 [post synapse] inhibits (Grik2, Grik5) (PMID 22345355)
119. Homer1 [post synapse] binds Grm5 (with mGluR-LTD [post synapse]; PMID 18184796, 8184796)
120. Grip1 [post synapse] -- Grm5 (PMID 2597860)
121. (Grm1, Grm5) stimulates [PI3K-Akt] [post synapse] (catalysed by Homer1 [post synapse]; PMID 14528310, 18184796)
122. (Grm1, Grm5) stimulates [MAPK signaling] [post synapse] (PMID 15758184)
123. [MAPK signaling] [post synapse] leads to Epileptiform discharges (PMID 14715940)
124. Grm5 is converted to Grm5 (catalysed by Prkca [post synapse] (itself with Pick1 [post synapse]); PMID 2597860)
125. Arc -- Grm1 (PMID 38804501)
126. Cl⁻ [post synapse] leads to (Cl⁻, K⁺) (catalysed by Slc12a5; PMID 28235805)
127. Dlg4 binds Grik2 [post synapse] (PMID 9808460)
128. Grik2 [post synapse] is converted to Grik2 [post synapse] (catalysed by Prkca [post synapse]; hyperpolarizes EGABA; PMID 28235805)
129. Grik2 [post synapse] leads to Endocytosis [post synapse] (stimulated by Sumo1 [post synapse]; PMID 23401525)
130. Nrxn3 binds (C1ql2, C1ql3) (PMID 27133466)
131. (C1ql2, C1ql3) binds Grik2 [post synapse] (PMID 27133466)
132. (C1ql2, C1ql3) binds Grik4 [post synapse] (PMID 27133466)
133. Grik2 [post synapse] leads to Postsynaptic localization [post synapse] (PMID 27133466)
134. Grik4 [post synapse] leads to Postsynaptic localization [post synapse] (PMID 27133466)
135. glutamate leads to glutamate [astrocyte] + Conversion (catalysed by Slc1a2; with Rodent data, Modulating; this step inhibits Inhibition; this step catalyses Catalysis; this step stimulates Stimulation; this step binds Binding; PMID 36543780)
136. glutamate [astrocyte] leads to glutamate (catalysed by Slc7a11; PMID 17035536)
137. [TCA cycle] [glutamatergic neuron] leads to L-glutamine [glutamatergic neuron] (PMID 16787421)
138. L-glutamine [glutamatergic neuron] leads to [TCA cycle] [glutamatergic neuron] (PMID 16787421)
139. L-glutamine [glutamatergic neuron] leads to glutamate (PMID 16787421)
140. glutamate leads to glutamate [astrocyte] (PMID 16787421)
141. glutamate binds (Gria2, Gria1)
142. glutamate [astrocyte] is converted to L-glutamine [astrocyte] (catalysed by Glul [astrocyte]; PMID 16787421)
143. L-glutamine [astrocyte] leads to L-glutamine [glutamatergic neuron] (PMID 16787421)
144. L-glutamine [glutamatergic neuron] is converted to L-glutamine [glutamatergic neuron] (catalysed by Gls2 [glutamatergic neuron]; PMID 16787421)
145. Slc12a5 [vesicle] leads to Slc12a5 (stimulated by Grik2 [post synapse]; PMID 28235805)
146. Slc12a5 binds Neto2 [post synapse] (PMID 23401525)
147. Slc12a5 leads to GABAergic inhibition (PMID 30570751)
148. Neto2 [post synapse] -- Slc12a5 [vesicle] (PMID 28235805, 23401525., 23401525)
149. Neto2 [post synapse] -- Grik2 [post synapse] (PMID 26928870)

Also drawn, without a connecting line: Slc6a13; Slc6a11; Slc6a12; glutamate [post synapse]; upregulation; downregulation; Metabolite; Homer1

Genes and proteins (123): Prkca, Frmpd3, Camk2a, Map1lc3b, Homer1, Grip1, Slc6a12, Crebbp, Arhgef9, Nwd1, Arc, Atad1, Plcb1, Snx14, P4hb, Dlg4, Pick1, Cdh2, Gls2, Pdia2, Nrxn3, Grm1, Orai1, Slc32a1, Ap2a2, Grin1, Hdac10, Sh3gl2, Nr4a1, Map2k1, Nptn, Hdac1, Slc12a5, Gad1, Gna11, Ffar1, C1ql2, Stim1, Gria1, Cabin1, Gabra1, Kif5c, Glul, Slc6a11, Gapdh, Lhfpl4, Mapk3, Sdcbp, Gnaq, Syvn1, Snx27, Stat3, Slc1a3, Zfyve27, Slc7a11, Slc1a6, Adarb1, Nrg1, Abat, Gria2, Slc6a1, Sumo1, Neto2, Mbd5, Erbb4, Cacng8, Stat1, Dlgap3, Grik1, Efnb2, Gabrg2, Src, Slc1a2, Slc6a13, Ubqln4, Cpeb3, Ppp2ca, Slc1a7, Slc6a8, Slc6a6, Gria3, Gria4, Grin2a, Grin2b, Grin2c, Grin2d, Grin3a, Grin3b, Grik2, Grik3, Grik4, Grik5, Grm2, Grm3, Grm4, Grm5, Grm6, Grm7, Grm8, Slc1a1, Cacng2, Crtc1, Mapk1, C1ql3, Ap2a1, Ap2b1, Gabra2, Gabra3, Gabra4, Gabra5, Gabra6, Gabrb1, Gabrb2, Gabrb3, Gabrg1, Gabrg3, Gabrd, Gabre, Gabrp, Gabrq, Gabrr1, Gabrr2, Gabrr3

Metabolites: α-ketoglutarate (CHEBI:16810), Na⁺ (CHEBI:29101), Cl⁻ (CHEBI:17996), glutamate (CHEBI:14321), GABA (CHEBI:16865), Succinic semialdehyde (CHEBI:16265), succinate (CHEBI:30031), [11C]K-2 (Wikidata Q138013793), glutamine (CHEBI:28300), K⁺ (CHEBI:29103), ATP (CHEBI:30616), NO (CHEBI:16480), UBP310 (CHEMBL373428), cystine (CHEBI:17376), L-glutamine (CHEBI:30011), Ca²⁺ (CHEBI:29108), NOS (Wikidata Q417619), Metabolite (CHEBI:14321)

Linked pathways: PI3K-Akt; TCA cycle; MAPK signaling
Diagram labels: VGAT; GABAergic neuron; Astrocyte; Glutamatergic neuron; Post synapse; Symptomatic epilepsy; SNO; Ligand-gated ion channels; G-protein coupled receptor; Node Legend; Edge Legend; KR mutant; SS525b; Biological pathway; Transcription-translation
Notes on components:
- Plcb1: Relavance to epilepsy: PMID: 26818157
- Plcb1: mostly in GABAergic interneurons
- Grik2: S-nitrosylation (SNO)
Literature for components:
- Gria2: PMID 1709304
- Grm5: PMID 35937057
References:
- Clairfeuille T et al. (2016) A molecular code for endosomal recycling of phosphorylated cargos by the SNX27-retromer complex. Nat Struct Mol Biol. PMID 27595347
- Zimmermann M et al. (2022) Reduced Metabotropic Glutamate Receptor Type 5 Availability in the Epileptogenic Hippocampus: An in vitro Study. Front Neurol. PMID 35937057
- Pinheiro PS et al. (2013) Selective block of postsynaptic kainate receptors reveals their function at hippocampal mossy fiber synapses. Cereb Cortex. PMID 22345355
- Davenport EC et al. (2017) An Essential Role for the Tetraspanin LHFPL4 in the Cell-Type-Specific Targeting and Clustering of Synaptic GABA(A) Receptors. Cell Rep. PMID 28978485
- Bak LK et al. (2006) The glutamate/GABA-glutamine cycle: aspects of transport, neurotransmitter homeostasis and ammonia transfer. J Neurochem. PMID 16787421
- Lorgen JØ et al. (2017) PICK1 facilitates lasting reduction in GluA2 concentration in the hippocampus during chronic epilepsy. Epilepsy Res. PMID 28888867
- Thompson BA et al. (1994) Treatment approaches to bruxism. Am Fam Physician. PMID 8184796
- Chung HJ et al. (2000) Phosphorylation of the AMPA receptor subunit GluR2 differentially regulates its interaction with PDZ domain-containing proteins. J Neurosci. PMID 11007883
- Hines RM et al. (2018) Developmental seizures and mortality result from reducing GABA(A) receptor α2-subunit interaction with collybistin. Nat Commun. PMID 30087324
- Jahodova I et al. (2023) PDZ interaction of the GABA transporter GAT1 with the syntenin-1 in Neuro-2a cells. Neurochem Int. PMID 36966820
- Li S et al. (2023) Neuroplastin exerts antiepileptic effects through binding to the α1 subunit of GABA type A receptors to inhibit the internalization of the receptors. J Transl Med. PMID 37814294
- Tang FL et al. (2023) MBD5 regulates NMDA receptor expression and seizures by inhibiting Stat1 transcription. Neurobiol Dis. PMID 36997128
- Yu X et al. (2018) Endophilin A1 mediates seizureactivity via regulation of AMPARs in a PTZ-kindled epileptic mouse model. Exp Neurol. PMID 29481784
- Mota Vieira M et al. (2020) An Epilepsy-Associated GRIN2A Rare Variant Disrupts CaMKIIα Phosphorylation ofGluN2A and NMDA Receptor Trafficking. Cell Rep. PMID 32877683
- Rong R et al. (2003) PI3 kinase enhancer-Homer complex couples mGluRI to PI3 kinase, preventing neuronal apoptosis. Nat Neurosci. PMID 14528310
- Han L et al. (2016) Neto2 Influences on Kainate Receptor Pharmacology and Function. Basic Clin Pharmacol Toxicol. PMID 26928870
- Zhu JM et al. (2017) Increased NRG1-ErbB4 signaling in human symptomatic epilepsy. Sci Rep. PMID 28273943
- Yang Q et al. (2019) Inhibition of Nwd1 activity attenuates neuronal hyperexcitability and GluN2B phosphorylation in the hippocampus. EBioMedicine. PMID 31474551
- Lee SH et al. (2002) Clathrin adaptor AP2 and NSF interact with overlapping sites of GluR2 and play distinct roles in AMPA receptor trafficking and hippocampal LTD. Neuron. PMID 12441055
- Mao L et al. (2005) The scaffold protein Homer1b/c links metabotropic glutamate receptor 5 to extracellular signal-regulated protein kinase cascades in neurons. J Neurosci. PMID 15758184
- Zhang Y et al. (2017) Corrigendum: NR4A1 Knockdown Suppresses Seizure Activity by Regulating Surface Expression of NR2B. Sci Rep. PMID 28233794
- Li D et al. (2024) Investigating the Effects of Perampanel on Autophagy-mediated Regulation of GluA2 and PSD95 in Epilepsy. Mol Neurobiol. PMID 38602656
- Wang M et al. (2012) Direct interaction between GluR2 and GAPDH regulates AMPAR-mediated excitotoxicity. Mol Brain. PMID 22537872
- Jing W et al. (2025) UBQLN4 regulates seizures by promoting the proteasomal degradation of GluN2B. Neurobiol Dis. PMID 40930427
- Garcia EP et al. (1998) SAP90 binds and clusters kainate receptors causing incomplete desensitization. Neuron. PMID 9808460
- Huang L et al. (2024) Metabotropic glutamate receptors (mGluRs) in epileptogenesis: an update on abnormal mGluRs signaling and its therapeutic implications. Neural Regen Res. PMID 37488891
- Judd FK et al. (1989) Depression following spinal cord injury. A prospective in-patient study. Br J Psychiatry. PMID 2597860
- Ronesi JA et al. (2008) Homer interactions are necessary for metabotropic glutamate receptor-induced long-term depression and translational activation. J Neurosci. PMID 18184796
- Zhao W et al. (2004) Extracellular signal-regulated kinase 1/2 is required for the induction of group I metabotropic glutamate receptor-mediated epileptiform discharges. J Neurosci. PMID 14715940
- Shih AY et al. (2006) Cystine/glutamate exchange modulates glutathione supply for neuroprotection from oxidative stress and cell proliferation. J Neurosci. PMID 17035536
- Pressey JC et al. (2017) A kainate receptor subunit promotes the recycling of the neuron-specific K(+)-Cl(-) co-transporter KCC2 in hippocampal neurons. J Biol Chem. PMID 28235805
- You Z et al. (2025) CPEB3 can regulate seizure susceptibility by inhibiting the transcriptional activity of STAT3 on NMDARs expression. Mol Med. PMID 39994587
- Zhang J et al. (2011) The AAA+ ATPase Thorase regulates AMPA receptor-dependent synaptic plasticity and behavior. Cell. PMID 21496646
- Bhandare A et al. (2024) ArcKR expression modifies synaptic plasticity following epileptic activity: Differential effects with in vitro and in vivo seizure-induction protocols. Epilepsia. PMID 38804501
- Zhang Y et al. (2022) SAPAP3 regulates epileptic seizures involving GluN2A in post-synaptic densities. Cell Death Dis. PMID 35513389
- Umpierre AD et al. (2019) Conditional Knock-out of mGluR5 from Astrocytes during Epilepsy Development Impairs High-Frequency Glutamate Uptake. J Neurosci. PMID 30504280
- Qu Q et al. (2022) Functional investigation of SLC1A2 variants associated with epilepsy. Cell Death Dis. PMID 36543780
- Yang Y et al. (2018) GPR40 modulates epileptic seizure and NMDA receptor function. Sci Adv. PMID 30345361
- Zhou Z et al. (2011) GluA2 (GluR2) regulates metabotropic glutamate receptor-dependent long-term depression through N-cadherin-dependent and cofilin-mediated actin reorganization. J Neurosci. PMID 21248105
- Matsuda K et al. (2016) Transsynaptic Modulation of Kainate Receptor Functions by C1q-like Proteins. Neuron. PMID 27133466
- Lee DS et al. (2020) PDI-Mediated Reduction of Disulfide Bond on PSD95 Increases Spontaneous Seizure Activity by Regulating NR2A-PSD95 Interaction in Epileptic Rats Independent of S-Nitrosylation. Int J Mol Sci. PMID 32197489
- Cais O et al. (2014) Mapping the interaction sites between AMPA receptors and TARPs reveals a role for the receptor N-terminal domain in channel gating. Cell Rep. PMID 25373908
- O'Leary H et al. (2011) Nucleotides and phosphorylation bi-directionally modulate Ca2+/calmodulin-dependent protein kinase II (CaMKII) binding to the N-methyl-D-aspartate (NMDA) receptor subunit GluN2B. J Biol Chem. PMID 21768120
- Wenthold RJ et al. (1996) Evidence for multiple AMPA receptor complexes in hippocampal CA1/CA2 neurons. J Neurosci. PMID 8604042
- Garand D et al. (2019) Ionotropic and metabotropic kainate receptor signalling regulates Cl(-) homeostasis and GABAergic inhibition. J Physiol. PMID 30570751
- Álvarez-Ferradas C et al. (2015) Enhanced astroglial Ca2+ signaling increases excitatory synaptic strength in the epileptic brain. Glia. PMID 25980474
- Brachet A et al. (2021) A kinesin 1-protrudin complex mediates AMPA receptor synaptic removal during long-term depression. Cell Rep. PMID 34348158
- Hines DJ et al. (2022) Human ARHGEF9 intellectual disability syndrome is phenocopied by a mutation that disrupts collybistin binding to the GABA(A) receptor α2 subunit. Mol Psychiatry. PMID 35169261
- Nateri AS et al. (2007) ERK activation causes epilepsy by stimulating NMDA receptor activity. EMBO J. PMID 17972914
- Köhr G et al. (1996) Subtype-specific regulation of recombinant NMDA receptor-channels by protein tyrosine kinases of the src family. J Physiol. PMID 9019541
- Lee DS et al. (2023) PDI augments kainic acid-induced seizure activity and neuronal death by inhibiting PP2A-GluA2-PICK1-mediated AMPA receptor internalization in the mouse hippocampus. Sci Rep. PMID 37626185
- Jing W et al. (2025) Inhibiting SNX14 Alleviates Epileptic Seizures by Regulating GluA2 Degradation via the Lysosomal Pathway. Mol Neurobiol. PMID 40237949
- Kim HY et al. (2021) The Role of Phospholipase C in GABAergic Inhibition and Its Relevance to Epilepsy. Int J Mol Sci. PMID 33808762
- Verdoorn TA et al. (1991) Structural determinants of ion flow through recombinant glutamate receptor channels. Science. PMID 1710829
- Poliquin S et al. (2024) Modulating Endoplasmic Reticulum Chaperones and Mutant Protein Degradation in GABRG2(Q390X) Associated with Genetic Epilepsy with Febrile Seizures Plus and Dravet Syndrome. Int J Mol Sci. PMID 38731820
- Peterson AR et al. (2021) Targeted overexpression of glutamate transporter-1 reduces seizures and attenuates pathological changes in a mouse model of epilepsy. Neurobiol Dis. PMID 34246771
- Chaytow H et al. (2021) A new strategy to increase RNA editing at the Q/R site of GluA2 AMPA receptor subunits by targeting alternative splicing patterns of ADAR2. J Neurosci Methods. PMID 34536489
- Wang L et al. (2018) The role of S-nitrosylation of kainate-type of ionotropic glutamate receptor 2 in epilepsy induced by kainic acid. J Neurochem. PMID 29193067
- Hollmann M et al. (1991) Ca2+ permeability of KA-AMPA--gated glutamate receptor channels depends on subunit composition. Science. PMID 1709304
- Eiro T et al. (2023) Dynamics of AMPA receptors regulate epileptogenesis in patients with epilepsy. Cell Rep Med. PMID 37080205
- Jia Y et al. (2025) The Frmpd3 Protein Regulates Susceptibility to Epilepsy by Combining with GRIP and GluA2. Curr Issues Mol Biol. PMID 40699624
- Wang J et al. (2024) Preliminary study on the mechanism of SAHA in the treatment of refractory epilepsy induced by GABRG2(F343L) mutation. Biochem Pharmacol. PMID 39053637
- Peret A et al. (2014) Contribution of aberrant GluK2-containing kainate receptors to chronic seizures in temporal lobe epilepsy. Cell Rep. PMID 25043179
- Ivakine EA et al. (2013) Neto2 is a KCC2 interacting protein required for neuronal Cl- regulation in hippocampal neurons. Proc Natl Acad Sci U S A. PMID 23401525.
- Ivakine EA et al. (2013) Neto2 is a KCC2 interacting protein required for neuronal Cl- regulation in hippocampal neurons. Proc Natl Acad Sci U S A. PMID 23401525
- Treiman DM (2001) GABAergic mechanisms in epilepsy. Epilepsia. PMID 11520315
- Zhang J et al. (2022) Nuclear translocation of GluA2/ GAPDH promotes neurotoxicity after pilocarpine-induced epilepsy. Epilepsy Res. PMID 35636277